Organism: Danio rerio

Inferred computationally, by protein orthology, from the curated human pathway; names of forms and residue numbers follow that pathway's proteins.

Steps:

(1) NEIL1 translocates to the nucleus
NEIL1 [cytosol] → NEIL1 [nucleoplasm]
PMID: 26095805

Participating genes (1): neil1

Name of the pathway: Recognition and association of DNA glycosylase with site containing an affected pyrimidine
Reactome R-DRE-110328; GO: depyrimidination (GO:0045008)

Parent pathway: Depyrimidination

PMID: 11937636